Pyridoxal 5'-phosphate biosynthesis in Streptomyces genisteinicus

Class: Cofactor biosynthesis. Proteins placed by automatic annotation (unreviewed entries).

Member: pyridoxal 5'-phosphate synthase (glutamine hydrolyzing) (EC 4.3.3.6). Genes: pdxS (IAG43_04935, A0A7H0HP80)
  aldehydo-D-ribose 5-phosphate + D-glyceraldehyde 3-phosphate + L-glutamine = pyridoxal 5'-phosphate + L-glutamate + phosphate + 3 H2O + H(+) [RHEA:31507]
Member: pyridoxal 5'-phosphate synthase (glutamine hydrolyzing) (EC 4.3.3.6); glutaminase (EC 3.5.1.2). Genes: pdxT (IAG43_04930, A0A7H0HP79)
  aldehydo-D-ribose 5-phosphate + D-glyceraldehyde 3-phosphate + L-glutamine = pyridoxal 5'-phosphate + L-glutamate + phosphate + 3 H2O + H(+) [RHEA:31507]
  L-glutamine + H2O = L-glutamate + NH4(+) [RHEA:15889]
